XMP biosynthesis via salvage pathway in Bifidobacterium samirii

Class: Purine metabolism. Proteins placed by automatic annotation (unreviewed entries).

Sub-pathway: XMP from xanthine
Step 1 of 1: xanthine phosphoribosyltransferase (EC 2.4.2.22). Genes: xpt (D2E24_1097, A0A430FU66)
  XMP + diphosphate = xanthine + 5-phospho-alpha-D-ribose 1-diphosphate [RHEA:10800]
